A KEGG organism pathway
Organism: Dyella jiangningensis (Prokaryotes > Bacteria > other Gammaproteobacteria > Dyella)
Derived from the reference map by orthology, which does not show that the pathway is active here.

Reaction sequence 1 (genes listed for only part of it)
(1) GTP => Formamidopyrimidine nucleoside triphosphate. GTP + H2O <=> Formamidopyrimidine nucleoside triphosphate (R00428, EC 3.5.4.16). Catalysed by GTP cyclohydrolase IA: CH75_22110, CH75_08425; GTP cyclohydrolase IB: CH75_03495, CH75_13095.
(2) Formamidopyrimidine nucleoside triphosphate => 2,5-Diaminopyrimidine nucleoside triphosphate. Formamidopyrimidine nucleoside triphosphate + H2O <=> 2,5-Diaminopyrimidine nucleoside triphosphate + Formate (R05046, EC 3.5.4.16). Catalysed by GTP cyclohydrolase IA: CH75_22110, CH75_08425; GTP cyclohydrolase IB: CH75_03495, CH75_13095.
(3) 2,5-Diaminopyrimidine nucleoside triphosphate <=> 2,5-Diamino-6-(5'-triphosphoryl-3',4'-trihydroxy-2'-oxopentyl)-amino-4-oxopyrimidine (R05048, EC 3.5.4.16). Catalysed by GTP cyclohydrolase IA: CH75_22110, CH75_08425; GTP cyclohydrolase IB: CH75_03495, CH75_13095.
(4) 2,5-Diamino-6-(5'-triphosphoryl-3',4'-trihydroxy-2'-oxopentyl)-amino-4-oxopyrimidine => 7,8-Dihydroneopterin 3'-triphosphate. 7,8-Dihydroneopterin 3'-triphosphate + H2O <=> 2,5-Diamino-6-(5'-triphosphoryl-3',4'-trihydroxy-2'-oxopentyl)-amino-4-oxopyrimidine (R04639, EC 3.5.4.16). Catalysed by GTP cyclohydrolase IA: CH75_22110, CH75_08425; GTP cyclohydrolase IB: CH75_03495, CH75_13095.
(5) 7,8-Dihydroneopterin 3'-triphosphate => Dihydroneopterin phosphate. Reaction R04638. No gene is listed for this step.
(6) Dihydroneopterin phosphate => 7,8-Dihydroneopterin. Reaction R04621. No gene is listed for this step.
  Alternative to steps 5-6: 7,8-Dihydroneopterin 3'-triphosphate => 7,8-Dihydroneopterin. 7,8-Dihydroneopterin 3'-triphosphate + 3 H2O <=> 7,8-Dihydroneopterin + 3 Orthophosphate (R04620, EC 3.1.3.1). Catalysed by alkaline phosphatase: CH75_21420.
(7) 7,8-Dihydroneopterin => 6-(Hydroxymethyl)-7,8-dihydropterin. 7,8-Dihydroneopterin <=> Glycolaldehyde + 6-(Hydroxymethyl)-7,8-dihydropterin (R03504, EC 4.1.2.25). Catalysed by 7,8-dihydroneopterin aldolase/epimerase/oxygenase: CH75_17895.
(8) 6-(Hydroxymethyl)-7,8-dihydropterin => 6-Hydroxymethyl-7,8-dihydropterin diphosphate. ATP + 6-(Hydroxymethyl)-7,8-dihydropterin <=> AMP + 6-Hydroxymethyl-7,8-dihydropterin diphosphate (R03503, EC 2.7.6.3). Catalysed by 2-amino-4-hydroxy-6-hydroxymethyldihydropteridine diphosphokinase: CH75_04205, CH75_17890.
(9) From the product of step 7: 6-(Hydroxymethyl)-7,8-dihydropterin => Dihydropteroate. 6-(Hydroxymethyl)-7,8-dihydropterin + 4-Aminobenzoate <=> Dihydropteroate + H2O (R03066, EC 2.5.1.15). Catalysed by dihydropteroate synthase: CH75_06875.
(10) From the product of step 8: 6-Hydroxymethyl-7,8-dihydropterin diphosphate => Dihydropteroate. 6-Hydroxymethyl-7,8-dihydropterin diphosphate + 4-Aminobenzoate <=> Diphosphate + Dihydropteroate (R03067, EC 2.5.1.15). Catalysed by dihydropteroate synthase: CH75_06875.
(11) Dihydropteroate => Dihydrofolate. ATP + Dihydropteroate + L-Glutamate <=> ADP + Orthophosphate + Dihydrofolate (R02237, EC 6.3.2.12, 6.3.2.17). Catalysed by dihydrofolate synthase / folylpolyglutamate synthase: CH75_11505.
(12) Dihydrofolate <=> Tetrahydrofolate. Tetrahydrofolate + NAD+ <=> Dihydrofolate + NADH + H+ (R00936, EC 1.5.1.3). Catalysed by dihydrofolate reductase: CH75_02340. Alternatively: Tetrahydrofolate + NADP+ <=> Dihydrofolate + NADPH + H+ (R00939, EC 1.5.1.3). Catalysed by dihydrofolate reductase: CH75_02340.

Reaction sequence 2
(1) GTP => Formamidopyrimidine nucleoside triphosphate. Reaction R00428 (CH75_22110, CH75_08425, CH75_03495, CH75_13095), as in step 1 of reaction sequence 1.
(2) Formamidopyrimidine nucleoside triphosphate => 2,5-Diaminopyrimidine nucleoside triphosphate. Reaction R05046 (CH75_22110, CH75_08425, CH75_03495, CH75_13095), as in step 2 of reaction sequence 1.
(3) 2,5-Diaminopyrimidine nucleoside triphosphate => 2,5-Diamino-6-(5'-triphosphoryl-3',4'-trihydroxy-2'-oxopentyl)-amino-4-oxopyrimidine. Reaction R05048 (CH75_22110, CH75_08425, CH75_03495, CH75_13095), as in step 3 of reaction sequence 1.
(4) 2,5-Diamino-6-(5'-triphosphoryl-3',4'-trihydroxy-2'-oxopentyl)-amino-4-oxopyrimidine => 7,8-Dihydroneopterin 3'-triphosphate. Reaction R04639 (CH75_22110, CH75_08425, CH75_03495, CH75_13095), as in step 4 of reaction sequence 1.
(5) 7,8-Dihydroneopterin 3'-triphosphate => 6-Carboxy-5,6,7,8-tetrahydropterin. 7,8-Dihydroneopterin 3'-triphosphate + H2O <=> 6-Carboxy-5,6,7,8-tetrahydropterin + Acetaldehyde + Triphosphate (R09959, EC 4.1.2.50). Catalysed by 6-pyruvoyltetrahydropterin/6-carboxytetrahydropterin synthase: CH75_19330.
(6) 6-Carboxy-5,6,7,8-tetrahydropterin => 7-Carboxy-7-carbaguanine. 6-Carboxy-5,6,7,8-tetrahydropterin <=> 7-Carboxy-7-carbaguanine + Ammonia (R10002, EC 4.3.99.3). Catalysed by 7-carboxy-7-deazaguanine synthase: CH75_15810.
(7) 7-Carboxy-7-carbaguanine => 7-Cyano-7-carbaguanine. 2 ATP + Ammonia + 7-Carboxy-7-carbaguanine <=> 2 AMP + 2 Diphosphate + 7-Cyano-7-carbaguanine (R09978, EC 6.3.4.20). Catalysed by 7-cyano-7-deazaguanine synthase: CH75_15805.
(8) 7-Cyano-7-carbaguanine => 7-Aminomethyl-7-carbaguanine. 7-Aminomethyl-7-carbaguanine + 2 NADP+ <=> 7-Cyano-7-carbaguanine + 2 NADPH + 2 H+ (R07605, EC 1.7.1.13). Catalysed by 7-cyano-7-deazaguanine reductase: CH75_21510.

Further reactions
  GTP => 2,5-Diamino-6-(5-phospho-D-ribosylamino)pyrimidin-4(3H)-one. GTP + 4 H2O <=> Formate + 2,5-Diamino-6-(5-phospho-D-ribosylamino)pyrimidin-4(3H)-one + 2 Orthophosphate (R00425, EC 3.5.4.25). Catalysed by 3,4-dihydroxy 2-butanone 4-phosphate synthase / GTP cyclohydrolase II: CH75_01635.
  7,8-Dihydroneopterin 3'-triphosphate => 6-Pyruvoyltetrahydropterin. 7,8-Dihydroneopterin 3'-triphosphate <=> 6-Pyruvoyltetrahydropterin + Triphosphate (R04286, EC 4.2.3.12). Catalysed by 6-pyruvoyltetrahydropterin/6-carboxytetrahydropterin synthase: CH75_19330.
  GTP => (8S)-3',8-Cyclo-7,8-dihydroguanosine 5'-triphosphate. GTP + S-Adenosyl-L-methionine + Reduced acceptor <=> (8S)-3',8-Cyclo-7,8-dihydroguanosine 5'-triphosphate + 5'-Deoxyadenosine + L-Methionine + Acceptor (R09394, EC 4.1.99.22). Catalysed by GTP 3',8-cyclase: CH75_12200.
  (8S)-3',8-Cyclo-7,8-dihydroguanosine 5'-triphosphate => Precursor Z. (8S)-3',8-Cyclo-7,8-dihydroguanosine 5'-triphosphate + H2O <=> Precursor Z + Diphosphate (R11372, EC 4.6.1.17). Catalysed by cyclic pyranopterin monophosphate synthase: CH75_12195.
  Adenylated molybdopterin => Molybdoenzyme molybdenum cofactor. Adenylated molybdopterin + Molybdate <=> Molybdoenzyme molybdenum cofactor + AMP + H2O (R09735, EC 2.10.1.1). Catalysed by molybdopterin molybdotransferase: CH75_12205, CH75_12230.
  7,8-Dihydroneopterin => 7,8-Dihydroxanthopterin. 7,8-Dihydroneopterin + Oxygen <=> 7,8-Dihydroxanthopterin + Formate + Glycolaldehyde (R11037, EC 1.13.11.81). Catalysed by 7,8-dihydroneopterin aldolase/epimerase/oxygenase: CH75_17895.
  7,8-Dihydroneopterin <=> 7,8-Dihydromonapterin (R11073, EC 5.1.99.8). Catalysed by 7,8-dihydroneopterin aldolase/epimerase/oxygenase: CH75_17895.
  Dihydrofolate <=> Folate. Dihydrofolate + NAD+ <=> Folate + NADH + H+ (R02235, EC 1.5.1.3). Catalysed by dihydrofolate reductase: CH75_02340.
  Folate => Tetrahydrofolate. Tetrahydrofolate + 2 NAD+ <=> Folate + 2 NADH + 2 H+ (R00937, EC 1.5.1.3). Catalysed by dihydrofolate reductase: CH75_02340.
  Tetrahydrofolate <=> THF-L-glutamate. ATP + Tetrahydrofolate + L-Glutamate <=> ADP + Orthophosphate + THF-L-glutamate (R00942, EC 6.3.2.17). Catalysed by dihydrofolate synthase / folylpolyglutamate synthase: CH75_11505.
  Folate => Tetrahydrofolate. Tetrahydrofolate + 2 NADP+ <=> Folate + 2 NADPH + 2 H+ (R00940, EC 1.5.1.3). Catalysed by dihydrofolate reductase: CH75_02340.
  Dihydrofolate <=> Folate. Dihydrofolate + NADP+ <=> Folate + NADPH + H+ (R02236, EC 1.5.1.3). Catalysed by dihydrofolate reductase: CH75_02340.
  Tetrahydrobiopterin => 4a-Hydroxytetrahydrobiopterin. L-Phenylalanine + Tetrahydrobiopterin + Oxygen <=> L-Tyrosine + 4a-Hydroxytetrahydrobiopterin (R07211, EC 1.14.16.1). Catalysed by phenylalanine-4-hydroxylase: CH75_20500.
  4a-Hydroxytetrahydrobiopterin => Dihydrobiopterin. 4a-Hydroxytetrahydrobiopterin <=> Dihydrobiopterin + H2O (R04734, EC 4.2.1.96). Catalysed by 4a-hydroxytetrahydrobiopterin dehydratase: CH75_06640.
  7,8-Dihydrobiopterin => Tetrahydrobiopterin. Tetrahydrobiopterin + NADP+ <=> 7,8-Dihydrobiopterin + NADPH + H+ (R11765, EC 1.5.1.3, 1.5.1.33). Catalysed by dihydrofolate reductase: CH75_02340; pteridine reductase: CH75_17880.
  Molybdoenzyme molybdenum cofactor => Guanylyl molybdenum cofactor. Molybdoenzyme molybdenum cofactor + GTP <=> Guanylyl molybdenum cofactor + Diphosphate (R11581, EC 2.7.7.77). Catalysed by molybdenum cofactor guanylyltransferase: CH75_12190.
  Molybdoenzyme molybdenum cofactor => Cytidylyl molybdenum cofactor. Molybdoenzyme molybdenum cofactor + CTP <=> Cytidylyl molybdenum cofactor + Diphosphate (R11582, EC 2.7.7.76). Catalysed by molybdenum cofactor cytidylyltransferase: CH75_07610.
  4-Amino-4-deoxychorismate => 4-Aminobenzoate. 4-Amino-4-deoxychorismate <=> 4-Aminobenzoate + Pyruvate (R05553, EC 4.1.3.38). Catalysed by 4-amino-4-deoxychorismate lyase: CH75_05335.
  Biopterin => Tetrahydrobiopterin. Tetrahydrobiopterin + 2 NADP+ <=> Biopterin + 2 NADPH + 2 H+ (R01812, EC 1.5.1.33). Catalysed by pteridine reductase: CH75_17880.
  Biopterin => 7,8-Dihydrobiopterin. 7,8-Dihydrobiopterin + NADP+ <=> Biopterin + NADPH + H+ (R12644, EC 1.5.1.33). Catalysed by pteridine reductase: CH75_17880.
  Chorismate => 4-Amino-4-deoxychorismate. Chorismate + 2 L-Glutamine + H2O <=> 4-Amino-4-deoxychorismate + 2 L-Glutamate + Ammonia (R12939, EC 2.6.1.123). Catalysed by 4-amino-4-deoxychorismate synthase (2-amino-4-deoxychorismate-forming) component I: CH75_05330.
  THF-polyglutamate <=> THF-polyglutamate. ATP + THF-polyglutamate(n) + L-Glutamate <=> ADP + Orthophosphate + THF-polyglutamate(n+1) (R04241, EC 6.3.2.17). Catalysed by dihydrofolate synthase / folylpolyglutamate synthase: CH75_11505.

Name of this pathway: Folate biosynthesis - Dyella jiangningensis
KEGG pathway dji00790
Class: Metabolism > Metabolism of cofactors and vitamins

Modules complete in this genome
  Tetrahydrofolate biosynthesis, GTP => THF (M00126)
  PreQ1 biosynthesis, GTP => 7-Aminomethyl-7-deazaguanine (M00988)
